One subsystem of EMBL GEMs Ilumatobacter nonamiensis YM16 303, a genome-scale metabolic model of Ilumatobacter nonamiensis YM16 303: 4 reactions and 6 genes.
The model file names no subsystems; reactions are grouped by the subsystem or pathway that their identifiers have in BiGG, VMH, KEGG or MetaCyc, so a group may be only a fragment of its pathway.

1. Methylglyoxal synthase, EC 4.2.3.3
   Dihydroxyacetone phosphate -> Methylglyoxal + Phosphate  (cytosol)
   Genes: WP_040494034.1 (can also be spontaneous)

2. Aldose reductase (methylglyoxal), EC 1.1.1.-
   H+ + Methylglyoxal + Nicotinamide adenine dinucleotide phosphate - reduced -> Acetol + Nicotinamide adenine dinucleotide phosphate  (cytosol)
   Genes: WP_040496016.1 or WP_085946502.1

3. Lactoylglutathione lyase, EC 4.4.1.5
   Reduced glutathione + Methylglyoxal -> (R)-S-Lactoylglutathione  (cytosol)
   Genes: WP_040496331.1

4. Hydroxyacylglutathione hydrolase, EC 3.1.2.6
   H2O + (R)-S-Lactoylglutathione -> Reduced glutathione + H+ + D-Lactate  (cytosol)
   Genes: WP_040491146.1 or WP_040495954.1

Subsystem: Methylglyoxal Metabolism